One subsystem of AGORA2 Bacteroides xylanisolvens ERR2221366, a genome-scale metabolic model of Bacteroides xylanisolvens ERR2221366, version 2.01: 110 reactions and 18 genes.

reaction | equation | compartment | EC | gene rule | PMID
10-methyl-trans-undec-2-enoyl-ACPNAD+ oxidoreductase (A-specific) | 10-methyl-trans-undec-2-enoyl-ACP + H+ + NADH → 10-methyl-undecanoyl-ACP + NAD+ | cytosol | 1.3.1.9 | ERR2221366.contigs.RAST.CDS.566 | -
10-methyl-undecanoyl-ACPmalonyl-[acyl-carrier-protein] C-acyltransferase (decarboxylating) | 10-methyl-undecanoyl-ACP + H+ + Malonyl-[acyl-carrier protein] → 12-methyl-3-oxo-tridecanoyl-ACP + acyl carrier protein + CO2 | cytosol | 2.3.1.41 | (ERR2221366.contigs.RAST.CDS.1133 or ERR2221366.contigs.RAST.CDS.3849 or ERR2221366.contigs.RAST.CDS.1131) and (ERR2221366.contigs.RAST.CDS.817 or ERR2221366.contigs.RAST.CDS.2317) | -
12-methyl-3-oxo-tridecanoyl-ACPNADP+ oxidoreductase | 12-methyl-3-oxo-tridecanoyl-ACP + H+ + NADPH ⇌ 12-methyl-3-hydroxy-tridecanoyl-ACP + NADP+ | cytosol | 1.1.1.100 | ERR2221366.contigs.RAST.CDS.1124 or ERR2221366.contigs.RAST.CDS.1134 or ERR2221366.contigs.RAST.CDS.3936 or ERR2221366.contigs.RAST.CDS.1771 | -
Fatty-acyl-ACP synthase (n-C14:0ACP), reversed | acyl carrier protein + CO2 + H2O + Myristoyl-ACP (n-C14:0ACP) + 2 NADP+ → Dodecanoyl-ACP (n-C12:0ACP) + 3 H+ + Malonyl-[acyl-carrier protein] + 2 NADPH | cytosol | - | - | -
3-oxoacyl-[acyl-carrier-protein] synthase (n-C14:0) | Dodecanoyl-ACP (n-C12:0ACP) + H+ + Malonyl-[acyl-carrier protein] → 3-Oxotetradecanoyl-[acyl-carrier protein] + acyl carrier protein + CO2 | cytosol | 2.3.1.41 | ((ERR2221366.contigs.RAST.CDS.2317 or ERR2221366.contigs.RAST.CDS.817) and (ERR2221366.contigs.RAST.CDS.1131 or ERR2221366.contigs.RAST.CDS.1133 or ERR2221366.contigs.RAST.CDS.3849)) or ERR2221366.contigs.RAST.CDS.1125 | -
3-oxoacyl-[acyl-carrier-protein] reductase (n-C14:0) | 3-Oxotetradecanoyl-[acyl-carrier protein] + H+ + NADPH ⇌ (R)-3-Hydroxytetradecanoyl-[acyl-carrier protein] + NADP+ | cytosol | 1.1.1.100 | ERR2221366.contigs.RAST.CDS.1134 or ERR2221366.contigs.RAST.CDS.1124 or ERR2221366.contigs.RAST.CDS.3936 or ERR2221366.contigs.RAST.CDS.1771 | -
3-hydroxyacyl-[acyl-carrier-protein] dehydratase (n-C14:0) | (R)-3-Hydroxytetradecanoyl-[acyl-carrier protein] → H2O + trans-Tetradec-2-enoyl-[acyl-carrier protein] | cytosol | 4.2.1.59 | - | -
enoyl-[acyl-carrier-protein] reductase (NADH) (n-C14:0) | H+ + NADH + trans-Tetradec-2-enoyl-[acyl-carrier protein] → Myristoyl-ACP (n-C14:0ACP) + NAD+ | cytosol | 1.3.1.9 | ERR2221366.contigs.RAST.CDS.566 | -
3-oxoacyl-[acyl-carrier-protein] synthase (n-C16:0) | H+ + Malonyl-[acyl-carrier protein] + Myristoyl-ACP (n-C14:0ACP) → 3-Oxohexadecanoyl-[acyl-carrier protein] + acyl carrier protein + CO2 | cytosol | 2.3.1.41 | ((ERR2221366.contigs.RAST.CDS.1131 or ERR2221366.contigs.RAST.CDS.3849 or ERR2221366.contigs.RAST.CDS.1133) and (ERR2221366.contigs.RAST.CDS.2317 or ERR2221366.contigs.RAST.CDS.817)) or ERR2221366.contigs.RAST.CDS.1125 | -
3-oxoacyl-[acyl-carrier-protein] reductase (n-C16:0) | 3-Oxohexadecanoyl-[acyl-carrier protein] + H+ + NADPH ⇌ R-3-hydroxypalmitoyl-[acyl-carrier protein] + NADP+ | cytosol | 1.1.1.100 | ERR2221366.contigs.RAST.CDS.1124 or ERR2221366.contigs.RAST.CDS.1134 or ERR2221366.contigs.RAST.CDS.3936 or ERR2221366.contigs.RAST.CDS.1771 | -
3-hydroxyacyl-[acyl-carrier-protein] dehydratase (n-C16:0) | R-3-hydroxypalmitoyl-[acyl-carrier protein] → H2O + trans-Hexadec-2-enoyl-[acyl-carrier protein] | cytosol | 4.2.1.59 | - | -
enoyl-[acyl-carrier-protein] reductase (NADH) (n-C16:0) | H+ + NADH + trans-Hexadec-2-enoyl-[acyl-carrier protein] → NAD+ + Palmitoyl-ACP (n-C16:0ACP) | cytosol | 1.3.1.9 | ERR2221366.contigs.RAST.CDS.566 | -
3-oxoacyl-[acyl-carrier-protein] synthase (n-C18:0) | H+ + Malonyl-[acyl-carrier protein] + Palmitoyl-ACP (n-C16:0ACP) → 3-Oxooctadecanoyl-[acyl-carrier protein] + acyl carrier protein + CO2 | cytosol | 2.3.1.41 | (ERR2221366.contigs.RAST.CDS.817 or ERR2221366.contigs.RAST.CDS.2317) and (ERR2221366.contigs.RAST.CDS.1131 or ERR2221366.contigs.RAST.CDS.3849 or ERR2221366.contigs.RAST.CDS.1133) | -
3-oxoacyl-[acyl-carrier-protein] reductase (n-C18:0) | 3-Oxooctadecanoyl-[acyl-carrier protein] + H+ + NADPH ⇌ (R)-3-Hydroxyoctadecanoyl-[acyl-carrier protein] + NADP+ | cytosol | 1.1.1.100 | ERR2221366.contigs.RAST.CDS.1771 or ERR2221366.contigs.RAST.CDS.3936 or ERR2221366.contigs.RAST.CDS.1124 or ERR2221366.contigs.RAST.CDS.1134 | -
3-hydroxyacyl-[acyl-carrier-protein] dehydratase (n-C18:0) | (R)-3-Hydroxyoctadecanoyl-[acyl-carrier protein] → H2O + trans-octadec-2-enoyl-[acyl-carrier protein] | cytosol | 4.2.1.59 | - | -
enoyl-[acyl-carrier-protein] reductase (NADH) (n-C18:0) | H+ + NADH + trans-octadec-2-enoyl-[acyl-carrier protein] → NAD+ + Octadecanoyl-ACP (n-C18:0ACP) | cytosol | 1.3.1.9 | ERR2221366.contigs.RAST.CDS.566 | -
3-oxoacyl-[acyl-carrier-protein] synthase (n-C10:0) | H+ + Malonyl-[acyl-carrier protein] + Octanoyl-ACP (n-C8:0ACP) → 3-Oxodecanoyl-[acyl-carrier protein] + acyl carrier protein + CO2 | cytosol | 2.3.1.41 | ((ERR2221366.contigs.RAST.CDS.3849 or ERR2221366.contigs.RAST.CDS.1133 or ERR2221366.contigs.RAST.CDS.1131) and (ERR2221366.contigs.RAST.CDS.2317 or ERR2221366.contigs.RAST.CDS.817)) or ERR2221366.contigs.RAST.CDS.1125 | -
3-oxoacyl-[acyl-carrier-protein] reductase (n-C10:0) | 3-Oxodecanoyl-[acyl-carrier protein] + H+ + NADPH ⇌ (R)-3-Hydroxydecanoyl-[acyl-carrier protein] + NADP+ | cytosol | 1.1.1.100 | ERR2221366.contigs.RAST.CDS.1124 or ERR2221366.contigs.RAST.CDS.1134 or ERR2221366.contigs.RAST.CDS.1771 or ERR2221366.contigs.RAST.CDS.3936 | -
3-hydroxyacyl-[acyl-carrier-protein] dehydratase (n-C10:0) | (R)-3-Hydroxydecanoyl-[acyl-carrier protein] → H2O + trans-Dec-2-enoyl-[acyl-carrier protein] | cytosol | 4.2.1.59 | - | -
enoyl-[acyl-carrier-protein] reductase (NADH) (n-C10:0) | H+ + NADH + trans-Dec-2-enoyl-[acyl-carrier protein] → Decanoyl-ACP (n-C10:0ACP) + NAD+ | cytosol | 1.3.1.9 | ERR2221366.contigs.RAST.CDS.566 | -
3-oxoacyl-[acyl-carrier-protein] synthase (n-C12:0) | Decanoyl-ACP (n-C10:0ACP) + H+ + Malonyl-[acyl-carrier protein] → 3-Oxododecanoyl-[acyl-carrier protein] + acyl carrier protein + CO2 | cytosol | 2.3.1.41 | ((ERR2221366.contigs.RAST.CDS.817 or ERR2221366.contigs.RAST.CDS.2317) and (ERR2221366.contigs.RAST.CDS.1131 or ERR2221366.contigs.RAST.CDS.1133 or ERR2221366.contigs.RAST.CDS.3849)) or ERR2221366.contigs.RAST.CDS.1125 | -
3-oxoacyl-[acyl-carrier-protein] reductase (n-C12:0) | 3-Oxododecanoyl-[acyl-carrier protein] + H+ + NADPH ⇌ (R)-3-Hydroxydodecanoyl-[acyl-carrier protein] + NADP+ | cytosol | 1.1.1.100 | ERR2221366.contigs.RAST.CDS.1124 or ERR2221366.contigs.RAST.CDS.1134 or ERR2221366.contigs.RAST.CDS.1771 or ERR2221366.contigs.RAST.CDS.3936 | -
3-hydroxyacyl-[acyl-carrier-protein] dehydratase (n-C12:0) | (R)-3-Hydroxydodecanoyl-[acyl-carrier protein] → H2O + trans-Dodec-2-enoyl-[acyl-carrier protein] | cytosol | 4.2.1.59 | - | -
enoyl-[acyl-carrier-protein] reductase (NADH) (n-C12:0) | H+ + NADH + trans-Dodec-2-enoyl-[acyl-carrier protein] → Dodecanoyl-ACP (n-C12:0ACP) + NAD+ | cytosol | 1.3.1.9 | ERR2221366.contigs.RAST.CDS.566 | -
10-methyl-dodecanoyl-ACPmalonyl-[acyl-carrier-protein] C-acyltransferase (decarboxylating) | 10-methyl-dodecanoyl-ACP + H+ + Malonyl-[acyl-carrier protein] → 12-methyl-3-oxo-tetra-decanoyl-ACP + acyl carrier protein + CO2 | cytosol | 2.3.1.41 | (ERR2221366.contigs.RAST.CDS.1131 or ERR2221366.contigs.RAST.CDS.1133 or ERR2221366.contigs.RAST.CDS.3849) and (ERR2221366.contigs.RAST.CDS.2317 or ERR2221366.contigs.RAST.CDS.817) | -
12-methyl-3-oxo-tetra-decanoyl-ACPNADP+ oxidoreductase | 12-methyl-3-oxo-tetra-decanoyl-ACP + H+ + NADPH ⇌ 12-methyl-3-hydroxy-tetra-decanoyl-ACP + NADP+ | cytosol | 1.1.1.100 | ERR2221366.contigs.RAST.CDS.1124 or ERR2221366.contigs.RAST.CDS.1134 or ERR2221366.contigs.RAST.CDS.3936 or ERR2221366.contigs.RAST.CDS.1771 | -
12-methyl-3-hydroxy-tetra-decanoyl-ACP hydro-lyase | 12-methyl-3-hydroxy-tetra-decanoyl-ACP → 12-methyl-trans-tetra-dec-2-enoyl-ACP + H2O | cytosol | 4.2.1.59 | - | -
12-methyl-trans-tetra-dec-2-enoyl-ACPNAD+ oxidoreductase (A-specific) | 12-methyl-trans-tetra-dec-2-enoyl-ACP + H+ + NADH → 12-methyl-tetra-decanoyl-ACP + NAD+ | cytosol | 1.3.1.9 | ERR2221366.contigs.RAST.CDS.566 | -
12-methyl-tetra-decanoyl-ACPmalonyl-[acyl-carrier-protein] C-acyltransferase (decarboxylating) | 12-methyl-tetra-decanoyl-ACP + H+ + Malonyl-[acyl-carrier protein] → 14-methyl-3-oxo-hexa-decanoyl-ACP + acyl carrier protein + CO2 | cytosol | 2.3.1.41 | (ERR2221366.contigs.RAST.CDS.3849 or ERR2221366.contigs.RAST.CDS.1133 or ERR2221366.contigs.RAST.CDS.1131) and (ERR2221366.contigs.RAST.CDS.2317 or ERR2221366.contigs.RAST.CDS.817) | -
14-methyl-3-oxo-hexa-decanoyl-ACPNADP+ oxidoreductase | 14-methyl-3-oxo-hexa-decanoyl-ACP + H+ + NADPH ⇌ 14-methyl-3-hydroxy-hexa-decanoyl-ACP + NADP+ | cytosol | 1.1.1.100 | ERR2221366.contigs.RAST.CDS.1124 or ERR2221366.contigs.RAST.CDS.1134 or ERR2221366.contigs.RAST.CDS.3936 or ERR2221366.contigs.RAST.CDS.1771 | -
14-methyl-3-hydroxy-hexa-decanoyl-ACP hydro-lyase | 14-methyl-3-hydroxy-hexa-decanoyl-ACP → 14-methyl-trans-hexa-dec-2-enoyl-ACP + H2O | cytosol | 4.2.1.59 | - | -
14-methyl-trans-hexa-dec-2-enoyl-ACPNAD+ oxidoreductase (A-specific) | 14-methyl-trans-hexa-dec-2-enoyl-ACP + H+ + NADH → 14-methyl-hexa-decanoyl-ACP + NAD+ | cytosol | 1.3.1.9 | ERR2221366.contigs.RAST.CDS.566 | -
11-methyl-dodecanoyl-ACPmalonyl-[acyl-carrier-protein] C-acyltransferase (decarboxylating) | 11-methyl-dodecanoyl-ACP + H+ + Malonyl-[acyl-carrier protein] → 13-methyl-3-oxo-tetra-decanoyl-ACP + acyl carrier protein + CO2 | cytosol | 2.3.1.41 | (ERR2221366.contigs.RAST.CDS.3849 or ERR2221366.contigs.RAST.CDS.1133 or ERR2221366.contigs.RAST.CDS.1131) and (ERR2221366.contigs.RAST.CDS.2317 or ERR2221366.contigs.RAST.CDS.817) | -
13-methyl-3-oxo-tetra-decanoyl-ACPNADP+ oxidoreductase | 13-methyl-3-oxo-tetra-decanoyl-ACP + H+ + NADPH ⇌ 13-methyl-3-hydroxy-tetra-decanoyl-ACP + NADP+ | cytosol | 1.1.1.100 | ERR2221366.contigs.RAST.CDS.1134 or ERR2221366.contigs.RAST.CDS.1124 or ERR2221366.contigs.RAST.CDS.1771 or ERR2221366.contigs.RAST.CDS.3936 | -
13-methyl-3-hydroxy-tetra-decanoyl-ACP hydro-lyase | 13-methyl-3-hydroxy-tetra-decanoyl-ACP → 13-methyl-trans-tetra-dec-2-enoyl-ACP + H2O | cytosol | 4.2.1.59 | - | -
13-methyl-trans-tetra-dec-2-enoyl-ACPNAD+ oxidoreductase (A-specific) | 13-methyl-trans-tetra-dec-2-enoyl-ACP + H+ + NADH → 13-methyl-tetra-decanoyl-ACP + NAD+ | cytosol | 1.3.1.9 | ERR2221366.contigs.RAST.CDS.566 | -
13-methyl-tetra-decanoyl-ACPmalonyl-[acyl-carrier-protein] C-acyltransferase (decarboxylating) | 13-methyl-tetra-decanoyl-ACP + H+ + Malonyl-[acyl-carrier protein] → 15-methyl-3-oxo-hexa-decanoyl-ACP + acyl carrier protein + CO2 | cytosol | 2.3.1.41 | (ERR2221366.contigs.RAST.CDS.2317 or ERR2221366.contigs.RAST.CDS.817) and (ERR2221366.contigs.RAST.CDS.1131 or ERR2221366.contigs.RAST.CDS.1133 or ERR2221366.contigs.RAST.CDS.3849) | -
15-methyl-3-oxo-hexa-decanoyl-ACPNADP+ oxidoreductase | 15-methyl-3-oxo-hexa-decanoyl-ACP + H+ + NADPH ⇌ 15-methyl-3-hydroxy-hexa-decanoyl-ACP + NADP+ | cytosol | 1.1.1.100 | ERR2221366.contigs.RAST.CDS.1134 or ERR2221366.contigs.RAST.CDS.1124 or ERR2221366.contigs.RAST.CDS.3936 or ERR2221366.contigs.RAST.CDS.1771 | -
15-methyl-3-hydroxy-hexa-decanoyl-ACP hydro-lyase | 15-methyl-3-hydroxy-hexa-decanoyl-ACP → 15-methyl-trans-hexa-dec-2-enoyl-ACP + H2O | cytosol | 4.2.1.59 | - | -
15-methyl-trans-hexa-dec-2-enoyl-ACPNAD+ oxidoreductase (A-specific) | 15-methyl-trans-hexa-dec-2-enoyl-ACP + H+ + NADH → 15-methyl-hexa-decanoyl-ACP + NAD+ | cytosol | 1.3.1.9 | ERR2221366.contigs.RAST.CDS.566 | -
12-methyl-tridecanoyl-ACPmalonyl-[acyl-carrier-protein] C-acyltransferase (decarboxylating) | 12-methyl-tridecanoyl-ACP + H+ + Malonyl-[acyl-carrier protein] → 14-methyl-3-oxo-pentadecanoyl-ACP + acyl carrier protein + CO2 | cytosol | 2.3.1.41 | (ERR2221366.contigs.RAST.CDS.2317 or ERR2221366.contigs.RAST.CDS.817) and (ERR2221366.contigs.RAST.CDS.1131 or ERR2221366.contigs.RAST.CDS.3849 or ERR2221366.contigs.RAST.CDS.1133) | -
14-methyl-3-oxo-pentadecanoyl-ACPNADP+ oxidoreductase | 14-methyl-3-oxo-pentadecanoyl-ACP + H+ + NADPH ⇌ 14-methyl-3-hydroxy-pentadecanoyl-ACP + NADP+ | cytosol | 1.1.1.100 | ERR2221366.contigs.RAST.CDS.1124 or ERR2221366.contigs.RAST.CDS.1134 or ERR2221366.contigs.RAST.CDS.1771 or ERR2221366.contigs.RAST.CDS.3936 | -
2-methylpropionyl-ACPmalonyl-[acyl-carrier-protein] C-acyltransferase (decarboxylating) | 2-methylpropionyl-ACP,isobutyryl-ACP + H+ + Malonyl-[acyl-carrier protein] → 4-methyl-3-oxo-pentanoyl-ACP + acyl carrier protein + CO2 | cytosol | 2.3.1.41 | (ERR2221366.contigs.RAST.CDS.817 or ERR2221366.contigs.RAST.CDS.2317) and (ERR2221366.contigs.RAST.CDS.1133 or ERR2221366.contigs.RAST.CDS.3849 or ERR2221366.contigs.RAST.CDS.1131) | -
4-methyl-3-oxo-pentanoyl-ACPNADP+ oxidoreductase | 4-methyl-3-oxo-pentanoyl-ACP + H+ + NADPH ⇌ 4-methyl-3-hydroxy-pentanoyl-ACP + NADP+ | cytosol | 1.1.1.100 | ERR2221366.contigs.RAST.CDS.1124 or ERR2221366.contigs.RAST.CDS.1134 or ERR2221366.contigs.RAST.CDS.3936 or ERR2221366.contigs.RAST.CDS.1771 | -
3-methylbutanoyl-ACPmalonyl-[acyl-carrier-protein] C-acyltransferase (decarboxylating) | 3-methylbutanoyl-ACP,isovaleryl-ACP + H+ + Malonyl-[acyl-carrier protein] → 5-methyl-3-oxo-hexanoyl-ACP + acyl carrier protein + CO2 | cytosol | 2.3.1.41 | (ERR2221366.contigs.RAST.CDS.817 or ERR2221366.contigs.RAST.CDS.2317) and (ERR2221366.contigs.RAST.CDS.1131 or ERR2221366.contigs.RAST.CDS.1133 or ERR2221366.contigs.RAST.CDS.3849) | -
5-methyl-3-oxo-hexanoyl-ACPNADP+ oxidoreductase | 5-methyl-3-oxo-hexanoyl-ACP + H+ + NADPH ⇌ 5-methyl-3-hydroxy-hexanoyl-ACP + NADP+ | cytosol | 1.1.1.100 | ERR2221366.contigs.RAST.CDS.1134 or ERR2221366.contigs.RAST.CDS.1124 or ERR2221366.contigs.RAST.CDS.1771 or ERR2221366.contigs.RAST.CDS.3936 | -
5-methyl-3-hydroxy-hexanoyl-ACP hydro-lyase | 5-methyl-3-hydroxy-hexanoyl-ACP → 5-methyl-trans-hex-2-enoyl-ACP + H2O | cytosol | 4.2.1.59 | - | -
5-methyl-trans-hex-2-enoyl-ACPNAD+ oxidoreductase (A-specific) | 5-methyl-trans-hex-2-enoyl-ACP + H+ + NADH → 5-methyl-hexanoyl-ACP + NAD+ | cytosol | 1.3.1.9 | ERR2221366.contigs.RAST.CDS.566 | -
5-methyl-hexanoyl-ACPmalonyl-[acyl-carrier-protein] C-acyltransferase (decarboxylating) | 5-methyl-hexanoyl-ACP + H+ + Malonyl-[acyl-carrier protein] → 7-methyl-3-oxo-octanoyl-ACP + acyl carrier protein + CO2 | cytosol | 2.3.1.41 | (ERR2221366.contigs.RAST.CDS.2317 or ERR2221366.contigs.RAST.CDS.817) and (ERR2221366.contigs.RAST.CDS.3849 or ERR2221366.contigs.RAST.CDS.1133 or ERR2221366.contigs.RAST.CDS.1131) | -
7-methyl-3-oxo-octanoyl-ACPNADP+ oxidoreductase | 7-methyl-3-oxo-octanoyl-ACP + H+ + NADPH ⇌ 7-methyl-3-hydroxy-octanoyl-ACP + NADP+ | cytosol | 1.1.1.100 | ERR2221366.contigs.RAST.CDS.1134 or ERR2221366.contigs.RAST.CDS.1124 or ERR2221366.contigs.RAST.CDS.3936 or ERR2221366.contigs.RAST.CDS.1771 | -
7-methyl-3-hydroxy-octanoyl-ACP hydro-lyase | 7-methyl-3-hydroxy-octanoyl-ACP → 7-methyl-trans-oct-2-enoyl-ACP + H2O | cytosol | 4.2.1.59 | - | -
7-methyl-trans-oct-2-enoyl-ACPNAD+ oxidoreductase (A-specific) | 7-methyl-trans-oct-2-enoyl-ACP + H+ + NADH → 7-methyl-octanoyl-ACP + NAD+ | cytosol | 1.3.1.9 | ERR2221366.contigs.RAST.CDS.566 | -
7-methyl-octanoyl-ACPmalonyl-[acyl-carrier-protein] C-acyltransferase (decarboxylating) | 7-methyl-octanoyl-ACP + H+ + Malonyl-[acyl-carrier protein] → 9-methyl-3-oxo-decanoyl-ACP + acyl carrier protein + CO2 | cytosol | 2.3.1.41 | (ERR2221366.contigs.RAST.CDS.1131 or ERR2221366.contigs.RAST.CDS.3849 or ERR2221366.contigs.RAST.CDS.1133) and (ERR2221366.contigs.RAST.CDS.2317 or ERR2221366.contigs.RAST.CDS.817) | -
9-methyl-3-oxo-decanoyl-ACPNADP+ oxidoreductase | 9-methyl-3-oxo-decanoyl-ACP + H+ + NADPH ⇌ 9-methyl-3-hydroxy-decanoyl-ACP + NADP+ | cytosol | 1.1.1.100 | ERR2221366.contigs.RAST.CDS.3936 or ERR2221366.contigs.RAST.CDS.1771 or ERR2221366.contigs.RAST.CDS.1134 or ERR2221366.contigs.RAST.CDS.1124 | -
9-methyl-3-hydroxy-decanoyl-ACP hydro-lyase | 9-methyl-3-hydroxy-decanoyl-ACP → 9-methyl-trans-dec-2-enoyl-ACP + H2O | cytosol | 4.2.1.59 | - | -
9-methyl-trans-dec-2-enoyl-ACPNAD+ oxidoreductase (A-specific) | 9-methyl-trans-dec-2-enoyl-ACP + H+ + NADH → 9-methyl-decanoyl-ACP + NAD+ | cytosol | 1.3.1.9 | ERR2221366.contigs.RAST.CDS.566 | -
9-methyl-decanoyl-ACPmalonyl-[acyl-carrier-protein] C-acyltransferase (decarboxylating) | 9-methyl-decanoyl-ACP + H+ + Malonyl-[acyl-carrier protein] → 11-methyl-3-oxo-dodecanoyl-ACP + acyl carrier protein + CO2 | cytosol | 2.3.1.41 | (ERR2221366.contigs.RAST.CDS.817 or ERR2221366.contigs.RAST.CDS.2317) and (ERR2221366.contigs.RAST.CDS.1131 or ERR2221366.contigs.RAST.CDS.3849 or ERR2221366.contigs.RAST.CDS.1133) | -
11-methyl-3-oxo-dodecanoyl-ACPNADP+ oxidoreductase | 11-methyl-3-oxo-dodecanoyl-ACP + H+ + NADPH ⇌ 11-methyl-3-hydroxy-dodecanoyl-ACP + NADP+ | cytosol | 1.1.1.100 | ERR2221366.contigs.RAST.CDS.1134 or ERR2221366.contigs.RAST.CDS.1124 or ERR2221366.contigs.RAST.CDS.3936 or ERR2221366.contigs.RAST.CDS.1771 | -
11-methyl-3-hydroxy-dodecanoyl-ACP hydro-lyase | 11-methyl-3-hydroxy-dodecanoyl-ACP → 11-methyl-trans-dodec-2-enoyl-ACP + H2O | cytosol | 4.2.1.59 | - | -
11-methyl-trans-dodec-2-enoyl-ACPNAD+ oxidoreductase (A-specific) | 11-methyl-trans-dodec-2-enoyl-ACP + H+ + NADH → 11-methyl-dodecanoyl-ACP + NAD+ | cytosol | 1.3.1.9 | ERR2221366.contigs.RAST.CDS.566 | -
4-methyl-3-oxo-hexanoyl-ACPmalonyl-[acyl-carrier-protein] C-acyltransferase (decarboxylating) | 2-methylbutanoyl-ACP,2-methylbutyryl-ACP + H+ + Malonyl-[acyl-carrier protein] → 4-methyl-3-oxo-hexanoyl-ACP + acyl carrier protein + CO2 | cytosol | 2.3.1.41 | (ERR2221366.contigs.RAST.CDS.2317 or ERR2221366.contigs.RAST.CDS.817) and (ERR2221366.contigs.RAST.CDS.3849 or ERR2221366.contigs.RAST.CDS.1133 or ERR2221366.contigs.RAST.CDS.1131) | -
4-methyl-3-oxo-hexanoyl-ACPNADP+ oxidoreductase | 4-methyl-3-oxo-hexanoyl-ACP + H+ + NADPH ⇌ 4-methyl-3-hydroxy-hexanoyl-ACP + NADP+ | cytosol | 1.1.1.100 | ERR2221366.contigs.RAST.CDS.1134 or ERR2221366.contigs.RAST.CDS.1124 or ERR2221366.contigs.RAST.CDS.3936 or ERR2221366.contigs.RAST.CDS.1771 | -
4-methyl-3-hydroxy-hexanoyl-ACP hydro-lyase | 4-methyl-3-hydroxy-hexanoyl-ACP → 4-methyl-trans-hex-2-enoyl-ACP + H2O | cytosol | 4.2.1.59 | - | -
4-methyl-trans-hex-2-enoyl-ACPNAD+ oxidoreductase (A-specific) | 4-methyl-trans-hex-2-enoyl-ACP + H+ + NADH → 4-methyl-hexanoyl-ACP + NAD+ | cytosol | 1.3.1.9 | ERR2221366.contigs.RAST.CDS.566 | -
4-methyl-hexanoyl-ACPmalonyl-[acyl-carrier-protein] C-acyltransferase (decarboxylating) | 4-methyl-hexanoyl-ACP + H+ + Malonyl-[acyl-carrier protein] → 6-methyl-3-oxo-octanoyl-ACP + acyl carrier protein + CO2 | cytosol | 2.3.1.41 | (ERR2221366.contigs.RAST.CDS.1133 or ERR2221366.contigs.RAST.CDS.3849 or ERR2221366.contigs.RAST.CDS.1131) and (ERR2221366.contigs.RAST.CDS.817 or ERR2221366.contigs.RAST.CDS.2317) | -
6-methyl-3-oxo-octanoyl-ACPNADP+ oxidoreductase | 6-methyl-3-oxo-octanoyl-ACP + H+ + NADPH ⇌ 6-methyl-3-hydroxy-octanoyl-ACP + NADP+ | cytosol | 1.1.1.100 | ERR2221366.contigs.RAST.CDS.1771 or ERR2221366.contigs.RAST.CDS.3936 or ERR2221366.contigs.RAST.CDS.1124 or ERR2221366.contigs.RAST.CDS.1134 | -
6-methyl-3-hydroxy-octanoyl-ACP hydro-lyase | 6-methyl-3-hydroxy-octanoyl-ACP → 6-methyl-trans-oct-2-enoyl-ACP + H2O | cytosol | 4.2.1.59 | - | -
6-methyl-trans-oct-2-enoyl-ACPNAD+ oxidoreductase (A-specific) | 6-methyl-trans-oct-2-enoyl-ACP + H+ + NADH → 6-methyl-octanoyl-ACP + NAD+ | cytosol | 1.3.1.9 | ERR2221366.contigs.RAST.CDS.566 | -
6-methyl-octanoyl-ACPmalonyl-[acyl-carrier-protein] C-acyltransferase (decarboxylating) | 6-methyl-octanoyl-ACP + H+ + Malonyl-[acyl-carrier protein] → 8-methyl-3-oxo-decanoyl-ACP + acyl carrier protein + CO2 | cytosol | 2.3.1.41 | (ERR2221366.contigs.RAST.CDS.1131 or ERR2221366.contigs.RAST.CDS.3849 or ERR2221366.contigs.RAST.CDS.1133) and (ERR2221366.contigs.RAST.CDS.2317 or ERR2221366.contigs.RAST.CDS.817) | -
8-methyl-3-oxo-decanoyl-ACPNADP+ oxidoreductase | 8-methyl-3-oxo-decanoyl-ACP + H+ + NADPH ⇌ 8-methyl-3-hydroxy-decanoyl-ACP + NADP+ | cytosol | 1.1.1.100 | ERR2221366.contigs.RAST.CDS.1124 or ERR2221366.contigs.RAST.CDS.1134 or ERR2221366.contigs.RAST.CDS.3936 or ERR2221366.contigs.RAST.CDS.1771 | -
8-methyl-3-hydroxy-decanoyl-ACP hydro-lyase | 8-methyl-3-hydroxy-decanoyl-ACP → 8-methyl-trans-dec-2-enoyl-ACP + H2O | cytosol | 4.2.1.59 | - | -
8-methyl-trans-dec-2-enoyl-ACPNAD+ oxidoreductase (A-specific) | 8-methyl-trans-dec-2-enoyl-ACP + H+ + NADH → 8-methyl-decanoyl-ACP + NAD+ | cytosol | 1.3.1.9 | ERR2221366.contigs.RAST.CDS.566 | -
8-methyl-decanoyl-ACPmalonyl-[acyl-carrier-protein] C-acyltransferase (decarboxylating) | 8-methyl-decanoyl-ACP + H+ + Malonyl-[acyl-carrier protein] → 10-methyl-3-oxo-dodecanoyl-ACP + acyl carrier protein + CO2 | cytosol | 2.3.1.41 | (ERR2221366.contigs.RAST.CDS.1131 or ERR2221366.contigs.RAST.CDS.1133 or ERR2221366.contigs.RAST.CDS.3849) and (ERR2221366.contigs.RAST.CDS.2317 or ERR2221366.contigs.RAST.CDS.817) | -
10-methyl-3-oxo-dodecanoyl-ACPNADP+ oxidoreductase | 10-methyl-3-oxo-dodecanoyl-ACP + H+ + NADPH ⇌ 10-methyl-3-hydroxy-dodecanoyl-ACP + NADP+ | cytosol | 1.1.1.100 | ERR2221366.contigs.RAST.CDS.1134 or ERR2221366.contigs.RAST.CDS.1124 or ERR2221366.contigs.RAST.CDS.3936 or ERR2221366.contigs.RAST.CDS.1771 | -
10-methyl-3-hydroxy-dodecanoyl-ACP hydro-lyase | 10-methyl-3-hydroxy-dodecanoyl-ACP → 10-methyl-trans-dodec-2-enoyl-ACP + H2O | cytosol | 4.2.1.59 | - | -
10-methyl-trans-dodec-2-enoyl-ACPNAD+ oxidoreductase (A-specific) | 10-methyl-trans-dodec-2-enoyl-ACP + H+ + NADH → 10-methyl-dodecanoyl-ACP + NAD+ | cytosol | 1.3.1.9 | ERR2221366.contigs.RAST.CDS.566 | -
4-methyl-pentanoyl-ACPmalonyl-[acyl-carrier-protein] C-acyltransferase (decarboxylating) | 4-methyl-pentanoyl-ACP + H+ + Malonyl-[acyl-carrier protein] → 6-methyl-3-oxo-heptanoyl-ACP + acyl carrier protein + CO2 | cytosol | 2.3.1.41 | (ERR2221366.contigs.RAST.CDS.3849 or ERR2221366.contigs.RAST.CDS.1133 or ERR2221366.contigs.RAST.CDS.1131) and (ERR2221366.contigs.RAST.CDS.2317 or ERR2221366.contigs.RAST.CDS.817) | -
6-methyl-3-oxo-heptanoyl-ACPNADP+ oxidoreductase | 6-methyl-3-oxo-heptanoyl-ACP + H+ + NADPH ⇌ 6-methyl-3-hydroxy-heptanoyl-ACP + NADP+ | cytosol | 1.1.1.100 | ERR2221366.contigs.RAST.CDS.1771 or ERR2221366.contigs.RAST.CDS.3936 or ERR2221366.contigs.RAST.CDS.1134 or ERR2221366.contigs.RAST.CDS.1124 | -
3-oxoacyl-[acyl-carrier-protein] synthase (n-C6:0) | Butyryl-ACP (n-C4:0ACP) + H+ + Malonyl-[acyl-carrier protein] → 3-Oxohexanoyl-[acyl-carrier protein] + acyl carrier protein + CO2 | cytosol | 2.3.1.41 | ((ERR2221366.contigs.RAST.CDS.817 or ERR2221366.contigs.RAST.CDS.2317) and (ERR2221366.contigs.RAST.CDS.1133 or ERR2221366.contigs.RAST.CDS.3849 or ERR2221366.contigs.RAST.CDS.1131)) or ERR2221366.contigs.RAST.CDS.1125 | -
3-oxoacyl-[acyl-carrier-protein] reductase (n-C6:0) | 3-Oxohexanoyl-[acyl-carrier protein] + H+ + NADPH ⇌ (R)-3-Hydroxyhexanoyl-[acyl-carrier protein] + NADP+ | cytosol | 1.1.1.100 | ERR2221366.contigs.RAST.CDS.1771 or ERR2221366.contigs.RAST.CDS.3936 or ERR2221366.contigs.RAST.CDS.1124 or ERR2221366.contigs.RAST.CDS.1134 | -
3-hydroxyacyl-[acyl-carrier-protein] dehydratase (n-C6:0) | (R)-3-Hydroxyhexanoyl-[acyl-carrier protein] → H2O + trans-Hex-2-enoyl-[acyl-carrier protein] | cytosol | 4.2.1.59 | - | -
enoyl-[acyl-carrier-protein] reductase (NADH) (n-C6:0) | H+ + NADH + trans-Hex-2-enoyl-[acyl-carrier protein] → Hexanoyl-ACP (n-C6:0ACP) + NAD+ | cytosol | 1.3.1.9 | ERR2221366.contigs.RAST.CDS.566 | -
3-oxoacyl-[acyl-carrier-protein] synthase (n-C8:0) | H+ + Hexanoyl-ACP (n-C6:0ACP) + Malonyl-[acyl-carrier protein] → 3-Oxooctanoyl-[acyl-carrier protein] + acyl carrier protein + CO2 | cytosol | 2.3.1.41 | ((ERR2221366.contigs.RAST.CDS.1131 or ERR2221366.contigs.RAST.CDS.1133 or ERR2221366.contigs.RAST.CDS.3849) and (ERR2221366.contigs.RAST.CDS.817 or ERR2221366.contigs.RAST.CDS.2317)) or ERR2221366.contigs.RAST.CDS.1125 | -
3-oxoacyl-[acyl-carrier-protein] reductase (n-C8:0) | 3-Oxooctanoyl-[acyl-carrier protein] + H+ + NADPH ⇌ (R)-3-Hydroxyoctanoyl-[acyl-carrier protein] + NADP+ | cytosol | 1.1.1.100 | ERR2221366.contigs.RAST.CDS.1134 or ERR2221366.contigs.RAST.CDS.1124 or ERR2221366.contigs.RAST.CDS.1771 or ERR2221366.contigs.RAST.CDS.3936 | -
3-hydroxyacyl-[acyl-carrier-protein] dehydratase (n-C8:0) | (R)-3-Hydroxyoctanoyl-[acyl-carrier protein] → H2O + trans-Oct-2-enoyl-[acyl-carrier protein] | cytosol | 4.2.1.59 | - | -
enoyl-[acyl-carrier-protein] reductase (NADH) (n-C8:0) | H+ + NADH + trans-Oct-2-enoyl-[acyl-carrier protein] → NAD+ + Octanoyl-ACP (n-C8:0ACP) | cytosol | 1.3.1.9 | ERR2221366.contigs.RAST.CDS.566 | -
6-methyl-heptanoyl-ACPmalonyl-[acyl-carrier-protein] C-acyltransferase (decarboxylating) | 6-methyl-heptanoyl-ACP + H+ + Malonyl-[acyl-carrier protein] → 8-methyl-3-oxo-nonanoyl-ACP + acyl carrier protein + CO2 | cytosol | 2.3.1.41 | (ERR2221366.contigs.RAST.CDS.1133 or ERR2221366.contigs.RAST.CDS.3849 or ERR2221366.contigs.RAST.CDS.1131) and (ERR2221366.contigs.RAST.CDS.817 or ERR2221366.contigs.RAST.CDS.2317) | -
8-methyl-3-oxo-nonanoyl-ACPNADP+ oxidoreductase | 8-methyl-3-oxo-nonanoyl-ACP + H+ + NADPH ⇌ 8-methyl-3-hydroxy-nonanoyl-ACP + NADP+ | cytosol | 1.1.1.100 | ERR2221366.contigs.RAST.CDS.1134 or ERR2221366.contigs.RAST.CDS.1124 or ERR2221366.contigs.RAST.CDS.1771 or ERR2221366.contigs.RAST.CDS.3936 | -
8-methyl-nonanoyl-ACPmalonyl-[acyl-carrier-protein] C-acyltransferase (decarboxylating) | 8-methyl-nonanoyl-ACP + H+ + Malonyl-[acyl-carrier protein] → 10-methyl-3-oxo-undecanoyl-ACP + acyl carrier protein + CO2 | cytosol | 2.3.1.41 | (ERR2221366.contigs.RAST.CDS.817 or ERR2221366.contigs.RAST.CDS.2317) and (ERR2221366.contigs.RAST.CDS.1133 or ERR2221366.contigs.RAST.CDS.3849 or ERR2221366.contigs.RAST.CDS.1131) | -
10-methyl-3-oxo-undecanoyl-ACPNADP+ oxidoreductase | 10-methyl-3-oxo-undecanoyl-ACP + H+ + NADPH ⇌ 10-methyl-3-hydroxy-undecanoyl-ACP + NADP+ | cytosol | 1.1.1.100 | ERR2221366.contigs.RAST.CDS.3936 or ERR2221366.contigs.RAST.CDS.1771 or ERR2221366.contigs.RAST.CDS.1124 or ERR2221366.contigs.RAST.CDS.1134 | -
beta-ketoacyl-ACP synthase | Acetyl-ACP + H+ + Malonyl-[acyl-carrier protein] → acyl carrier protein + Acetoacetyl-ACP + CO2 | cytosol | 2.3.1.41 | ((ERR2221366.contigs.RAST.CDS.817 or ERR2221366.contigs.RAST.CDS.2317) and (ERR2221366.contigs.RAST.CDS.1131 or ERR2221366.contigs.RAST.CDS.3849 or ERR2221366.contigs.RAST.CDS.1133)) or ERR2221366.contigs.RAST.CDS.1125 | -
3-oxoacyl-[acyl-carrier-protein] reductase (n-C4:0) | Acetoacetyl-ACP + H+ + NADPH ⇌ (3R)-3-Hydroxyacyl-[acyl-carrier protein] + NADP+ | cytosol | 1.1.1.100 | ERR2221366.contigs.RAST.CDS.1134 or ERR2221366.contigs.RAST.CDS.1124 or ERR2221366.contigs.RAST.CDS.1771 or ERR2221366.contigs.RAST.CDS.3936 | -
3-hydroxyacyl-[acyl-carrier-protein] dehydratase (n-C4:0) | (3R)-3-Hydroxyacyl-[acyl-carrier protein] → But-2-enoyl-[acyl-carrier protein] + H2O | cytosol | 4.2.1.59 | - | -
enoyl-[acyl-carrier-protein] reductase (NADH) (n-C4:0) | But-2-enoyl-[acyl-carrier protein] + H+ + NADH → Butyryl-ACP (n-C4:0ACP) + NAD+ | cytosol | 1.3.1.9 | ERR2221366.contigs.RAST.CDS.566 | -
12-methyl-trans-tridec-2-enoyl-ACPNAD+ oxidoreductase (A-specific) | 12-methyl-trans-tridec-2-enoyl-ACP + H+ + NADH → 12-methyl-tridecanoyl-ACP + NAD+ | cytosol | 1.3.1.9 | ERR2221366.contigs.RAST.CDS.566 | -
14-methyl-trans-pentadec-2-enoyl-ACPNAD+ oxidoreductase (A-specific) | 14-methyl-trans-pentadec-2-enoyl-ACP + H+ + NADH → 14-methyl-pentadecanoyl-ACP + NAD+ | cytosol | 1.3.1.9 | ERR2221366.contigs.RAST.CDS.566 | -
4-methyl-trans-pent-2-enoyl-ACPNAD+ oxidoreductase (A-specific) | 4-methyl-trans-pent-2-enoyl-ACP + H+ + NADH → 4-methyl-pentanoyl-ACP + NAD+ | cytosol | 1.3.1.9 | ERR2221366.contigs.RAST.CDS.566 | -
6-methyl-trans-hept-2-enoyl-ACPNAD+ oxidoreductase (A-specific) | 6-methyl-trans-hept-2-enoyl-ACP + H+ + NADH → 6-methyl-heptanoyl-ACP + NAD+ | cytosol | 1.3.1.9 | ERR2221366.contigs.RAST.CDS.566 | -
8-methyl-trans-non-2-enoyl-ACPNAD+ oxidoreductase (A-specific) | 8-methyl-trans-non-2-enoyl-ACP + H+ + NADH → 8-methyl-nonanoyl-ACP + NAD+ | cytosol | 1.3.1.9 | ERR2221366.contigs.RAST.CDS.566 | -
Fatty-Acid- Coenzyme A Ligase (Tetradecanoate) | ATP + CoA + tetradecanoate (n-C14:0) → AMP + Diphosphate + Tetradecanoyl-CoA (n-C14:0CoA) | cytosol | 6.2.1.3 | ERR2221366.contigs.RAST.CDS.5012 or ERR2221366.contigs.RAST.CDS.311 or ERR2221366.contigs.RAST.CDS.1083 or ERR2221366.contigs.RAST.CDS.824 or ERR2221366.contigs.RAST.CDS.3603 or ERR2221366.contigs.RAST.CDS.5284 or ERR2221366.contigs.RAST.CDS.3193 | -
C160 Fatty Acid Activation | ATP + CoA + Hexadecanoate (n-C16:0) → AMP + Palmitoyl-CoA (n-C16:0CoA) + Diphosphate | cytosol | 6.2.1.3 | ERR2221366.contigs.RAST.CDS.311 or ERR2221366.contigs.RAST.CDS.5012 or ERR2221366.contigs.RAST.CDS.1083 or ERR2221366.contigs.RAST.CDS.824 or ERR2221366.contigs.RAST.CDS.5284 or ERR2221366.contigs.RAST.CDS.3193 or ERR2221366.contigs.RAST.CDS.3603 | -
Fatty-Acid- Coenzyme A Ligase (Hexadecenoate) | ATP + CoA + Hexadecenoate (n-C16:1) ⇌ AMP + Hexadecenoyl-CoA (n-C16:1CoA) + Diphosphate | cytosol | - | ERR2221366.contigs.RAST.CDS.5012 or ERR2221366.contigs.RAST.CDS.1083 or ERR2221366.contigs.RAST.CDS.311 or ERR2221366.contigs.RAST.CDS.824 or ERR2221366.contigs.RAST.CDS.3603 or ERR2221366.contigs.RAST.CDS.5284 or ERR2221366.contigs.RAST.CDS.3193 | -
C180 Fatty Acid Activation | ATP + CoA + octadecanoate (n-C18:0) → AMP + Diphosphate + Stearoyl-CoA (n-C18:0CoA) | cytosol | 6.2.1.3 | ERR2221366.contigs.RAST.CDS.1083 or ERR2221366.contigs.RAST.CDS.5012 or ERR2221366.contigs.RAST.CDS.311 or ERR2221366.contigs.RAST.CDS.824 or ERR2221366.contigs.RAST.CDS.5284 or ERR2221366.contigs.RAST.CDS.3193 or ERR2221366.contigs.RAST.CDS.3603 | -
C181 Fatty Acid Activation | ATP + CoA + octadecenoate (n-C18:1) → AMP + Octadecenoyl-CoA (n-C18:1CoA) + Diphosphate | cytosol | 6.2.1.3 | ERR2221366.contigs.RAST.CDS.824 or ERR2221366.contigs.RAST.CDS.3603 or ERR2221366.contigs.RAST.CDS.5284 or ERR2221366.contigs.RAST.CDS.3193 or ERR2221366.contigs.RAST.CDS.5012 or ERR2221366.contigs.RAST.CDS.1083 or ERR2221366.contigs.RAST.CDS.311 | -
fatty-acid--CoA ligase (ANTEISO15) | ATP + CoA + Fatty acid (Anteiso-C15:0) ⇌ fa4coa,Anteiso-C15:0 CoA Anteisopentadecanoyl-CoA + AMP + Diphosphate | cytosol | 6.2.1.3 | ERR2221366.contigs.RAST.CDS.824 or ERR2221366.contigs.RAST.CDS.5284 or ERR2221366.contigs.RAST.CDS.3193 or ERR2221366.contigs.RAST.CDS.3603 or ERR2221366.contigs.RAST.CDS.1083 or ERR2221366.contigs.RAST.CDS.5012 or ERR2221366.contigs.RAST.CDS.311 | -
fatty-acid--CoA ligase (ANTEISO17) | ATP + CoA + Fatty acid (Anteiso-C17:0) ⇌ fa12coa,Anteiso-C17:0 CoA Anteisoheptadecanoyl-CoA + AMP + Diphosphate | cytosol | 6.2.1.3 | ERR2221366.contigs.RAST.CDS.5012 or ERR2221366.contigs.RAST.CDS.311 or ERR2221366.contigs.RAST.CDS.1083 or ERR2221366.contigs.RAST.CDS.5284 or ERR2221366.contigs.RAST.CDS.3603 or ERR2221366.contigs.RAST.CDS.3193 or ERR2221366.contigs.RAST.CDS.824 | -
fatty-acid--CoA ligase (ISO14) | ATP + CoA + Fatty acid (Iso-C14:0) ⇌ AMP + fa1coa,Iso-C14:0 CoA Isotetradecanoyl-CoA + Diphosphate | cytosol | 6.2.1.3 | ERR2221366.contigs.RAST.CDS.824 or ERR2221366.contigs.RAST.CDS.3603 or ERR2221366.contigs.RAST.CDS.5284 or ERR2221366.contigs.RAST.CDS.3193 or ERR2221366.contigs.RAST.CDS.5012 or ERR2221366.contigs.RAST.CDS.311 or ERR2221366.contigs.RAST.CDS.1083 | -
fatty-acid--CoA ligase (ISO15) | ATP + CoA + Fatty acid (Iso-C15:0) ⇌ AMP + fa3coa,Iso-C15:0 CoA Isopentadecanoyl-CoA + Diphosphate | cytosol | 6.2.1.3 | ERR2221366.contigs.RAST.CDS.3193 or ERR2221366.contigs.RAST.CDS.5284 or ERR2221366.contigs.RAST.CDS.3603 or ERR2221366.contigs.RAST.CDS.824 or ERR2221366.contigs.RAST.CDS.1083 or ERR2221366.contigs.RAST.CDS.5012 or ERR2221366.contigs.RAST.CDS.311 | -
fatty-acid--CoA ligase (ISO16) | ATP + CoA + Fatty acid (iso-C16:0) ⇌ AMP + fa6coa,Iso-C16:0 CoA Isohexadecanoyl-CoA + Diphosphate | cytosol | 6.2.1.3 | ERR2221366.contigs.RAST.CDS.1083 or ERR2221366.contigs.RAST.CDS.5012 or ERR2221366.contigs.RAST.CDS.311 or ERR2221366.contigs.RAST.CDS.5284 or ERR2221366.contigs.RAST.CDS.3603 or ERR2221366.contigs.RAST.CDS.3193 or ERR2221366.contigs.RAST.CDS.824 | -
fatty-acid--CoA ligase (ISO17) | ATP + CoA + Fatty acid (Iso-C17:0) ⇌ AMP + fa11coa, Iso-C17:0 CoA Isoheptadecanoyl-CoA + Diphosphate | cytosol | 6.2.1.3 | ERR2221366.contigs.RAST.CDS.3603 or ERR2221366.contigs.RAST.CDS.5284 or ERR2221366.contigs.RAST.CDS.3193 or ERR2221366.contigs.RAST.CDS.824 or ERR2221366.contigs.RAST.CDS.311 or ERR2221366.contigs.RAST.CDS.5012 or ERR2221366.contigs.RAST.CDS.1083 | -

Genes: ERR2221366.contigs.RAST.CDS.1124, ERR2221366.contigs.RAST.CDS.1134, ERR2221366.contigs.RAST.CDS.1771, ERR2221366.contigs.RAST.CDS.3936, ERR2221366.contigs.RAST.CDS.3849, ERR2221366.contigs.RAST.CDS.1133, ERR2221366.contigs.RAST.CDS.1131, ERR2221366.contigs.RAST.CDS.2317, ERR2221366.contigs.RAST.CDS.817, ERR2221366.contigs.RAST.CDS.1125, ERR2221366.contigs.RAST.CDS.566, ERR2221366.contigs.RAST.CDS.5012, ERR2221366.contigs.RAST.CDS.311, ERR2221366.contigs.RAST.CDS.1083, ERR2221366.contigs.RAST.CDS.824, ERR2221366.contigs.RAST.CDS.3603, ERR2221366.contigs.RAST.CDS.5284, ERR2221366.contigs.RAST.CDS.3193

Subsystem: Fatty acid synthesis